Protein modification > glycosylation > N-linked glycosylation > dolichol-phosphate-linked oligosaccharide precursor assembly > beta-1,4-mannosyl-transferase (ALG1)
Cucumis sativus L., MapMan bin assignment (PLAZA 5.0)

Identifier: 18.1.1.4.3
Parent bin: Protein modification > glycosylation > N-linked glycosylation > dolichol-phosphate-linked oligosaccharide precursor assembly

Genes assigned to this bin (1):
- CsaV3_5G023450
